One subsystem of EMBL GEMs Bizionia argentinensis JUB59, a genome-scale metabolic model of Bizionia argentinensis JUB59: 16 reactions and 13 genes.
The model file names no subsystems; reactions are grouped by the subsystem or pathway that their identifiers have in BiGG, VMH, KEGG or MetaCyc, so a group may be only a fragment of its pathway.

1. Acetylornithine transaminase, EC 2.6.1.11
   N2-Acetyl-L-ornithine + 2-Oxoglutarate ⇌ N-Acetyl-L-glutamate 5-semialdehyde + L-Glutamate  (cytosol)
   Genes: WP_008634129.1

2. Glutamate 5-kinase, EC 2.7.2.11
   ATP + L-Glutamate → ADP + L-Glutamate 5-phosphate  (cytosol)
   Genes: WP_008636005.1

3. Glutamate-5-semialdehyde dehydrogenase, EC 1.2.1.41
   L-Glutamate 5-phosphate + H+ + NADPH → L-Glutamate 5-semialdehyde + NADP+ + Phosphate  (cytosol)
   Genes: WP_008636003.1

4. L-glutamate 5-semialdehyde dehydratase (spontaneous)
   L-Glutamate 5-semialdehyde → 1-Pyrroline-5-carboxylate + H+ + H2O  (cytosol)
   Genes: none (spontaneous)

5. 1-pyrroline-5-carboxylate dehydrogenase, EC 1.5.1.12
   1-Pyrroline-5-carboxylate + 2 H2O + NAD+ → L-Glutamate + H+ + NADH  (cytosol)
   Genes: WP_008635917.1

6. Pyrroline-5-carboxylate reductase, EC 1.5.1.2
   1-Pyrroline-5-carboxylate + 2 H+ + NADPH → NADP+ + L-Proline  (cytosol)
   Genes: WP_008635899.1

7. Aminopeptidase (pro-gly)
   H2O + L-Prolinylglycine → Glycine + L-Proline  (cytosol)
   Genes: WP_008635350.1

8. Arginine decarboxylase, EC 4.1.1.19
   L-Arginine + H+ → Agmatine + CO2  (cytosol)
   Genes: WP_008637403.1

9. Agmatinase, EC 3.5.3.11
   Agmatine + H2O → Putrescine + Urea  (cytosol)
   Genes: WP_008637354.1

10. Putrescine Transaminase, EC 2.6.1.82
   2-Oxoglutarate + Putrescine → 4-Aminobutanal + L-Glutamate  (cytosol)
   Genes: WP_008634129.1

11. Aminobutyraldehyde dehydrogenase, EC 1.2.1.3
   4-Aminobutanal + H2O + NAD+ → 4-Aminobutanoate + 2 H+ + NADH  (cytosol)
   Genes: WP_008636724.1

12. Arginine decarboxylase, EC 4.1.1.19
   L-Arginine + H+ → Agmatine + CO2  (periplasm)
   Genes: WP_008637403.1

13. Carbamoyl-phosphate synthase (glutamine-hydrolysing), EC 6.3.5.5
   2 ATP + L-Glutamine + H2O + Bicarbonate → 2 ADP + Carbamoyl phosphate + L-Glutamate + 2 H+ + Phosphate  (cytosol)
   Genes: WP_008635819.1 or WP_008636207.1 or (WP_008635819.1 and WP_008636207.1)

14. Ornithine transaminase, EC 2.6.1.13
   2-Oxoglutarate + Ornithine → L-Glutamate + L-Glutamate 5-semialdehyde  (cytosol)
   Genes: WP_008634129.1 or WP_008636297.1

15. Succinate-semialdehyde dehydrogenase (NAD), EC 1.2.1.24
   H2O + NAD+ + Succinic semialdehyde → 2 H+ + NADH + Succinate  (cytosol)
   Genes: WP_008635370.1

16. Succinate-semialdehyde dehydrogenase (NADP), EC 1.2.1.79
   H2O + NADP+ + Succinic semialdehyde → 2 H+ + NADPH + Succinate  (cytosol)
   Genes: WP_008635370.1

Genes: WP_008636724.1, WP_008634129.1, WP_008637354.1, WP_008635350.1, WP_008637403.1, WP_008635819.1, WP_008636207.1, WP_008636003.1, WP_008636005.1, WP_008636297.1, WP_008635917.1, WP_008635899.1, WP_008635370.1

Subsystem: Arginine and proline metabolism